# CUC3 targets

Organism: Arabidopsis thaliana
Source: PlantRegMap

Targets from ChIP-seq or literature (2):
LFY, STM

Transcription factor gene: AT1G76420
